Organism: Brevundimonas vancanneytii. Proteins placed by automatic annotation (unreviewed entries).

Member: preQ1 synthase (EC 1.7.1.13). Genes: queF (NCTC9239_02022, A0A4P1KA21)
  7-aminomethyl-7-carbaguanine + 2 NADP(+) = 7-cyano-7-carbaguanine + 2 NADPH + 3 H(+) [RHEA:13409]
Member: tRNA-guanosine(34) preQ1 transglycosylase (EC 2.4.2.29). Genes: tgt (NCTC9239_01729, A0A4P1K4W2)
  7-aminomethyl-7-carbaguanine + guanosine(34) in tRNA = 7-aminomethyl-7-carbaguanosine(34) in tRNA + guanine [RHEA:24104]
Member: S-adenosylmethionine:tRNA ribosyltransferase-isomerase (EC 2.4.99.17). Genes: queA (NCTC9239_01727, A0A4P1K5P1)
  7-aminomethyl-7-carbaguanosine(34) in tRNA + S-adenosyl-L-methionine = epoxyqueuosine(34) in tRNA + adenine + L-methionine + 2 H(+) [RHEA:32155]

Pathway: tRNA-queuosine biosynthesis (trna modification) in Brevundimonas vancanneytii.
